Glycosylphosphatidylinositol-anchor biosynthesis in Aspergillus niger CBS 513.88

Class: Glycolipid biosynthesis. Proteins placed by automatic annotation (unreviewed entries).

Other members. Genes: An01g09910 (A2QA22), An01g12990 (A2QAW2), An01g13530 (A2QB15), An02g09230 (A2QE35), An02g13570 (A2QF77), An04g02650 (A2QI87), An04g04110 (A2QIN2), An04g05100 (A2QIX8), An04g05330 (A2QJ01), An05g02300 (A2QL25), An07g09270 (A2QPF5), An09g02800 (A2QTP2), An10g00480 (A2QV00), An12g01880 (A2QYN5), An14g00900 (A2R2I9), An14g06640 (A2R457), An17g00780 (A2R9B5), An15g00030 (A5ABV0)
